Streptococcus pneumoniae NT_110_58
==================================

Carbohydrate-active enzymes of this genome, by CAZy family (locus or protein name [GenBank protein]).
Taxonomy ID: 1313
Lineage: cellular organisms; Bacteria; Bacillati; Bacillota; Bacilli; Lactobacillales; Streptococcaceae; Streptococcus
Glycoside Hydrolases (GH) in 40 proteins; GlycosylTransferases (GT) in 19 proteins; Polysaccharide Lyases (PL) in 2 proteins; Carbohydrate Esterases (CE) in 3 proteins; Carbohydrate-Binding Modules (CBM) in 13 proteins

GH1
  SpnNT_00716 (fragment) [AJD71657.1]
  SpnNT_00717 (Bglh_2) (fragment) [AJD71658.1]
  SpnNT_02076 (Gmud_3) (fragment) [AJD72971.1]
  SpnNT_00267 (Gmud_1) [AJD71208.1]
  SpnNT_00524 (Bglh_1) [AJD71465.1]
  SpnNT_01120 (LacG) [AJD72059.1]
  SpnNT_02075 (Gmud_2) (fragment) [AJD72970.1]
GH2
  SpnNT_02240 (LacZ) (fragment) [AJD73119.1]
  SpnNT_02239 (fragment) [AJD73118.1]
GH13
  SpnNT_00335 (DexB) [AJD71276.1]
  SpnNT_00884 (AmyS) [AJD71825.1]
  SpnNT_01914 (TreA) [AJD72846.1]
  SpnNT_01924 (GtfA) [AJD72856.1]
GH20
  SpnNT_00084 (Strh_1) (fragment) [AJD71025.1]
  SpnNT_02228 [AJD73107.1]
GH20+GH20
  SpnNT_00085 (Strh_2) (fragment) [AJD71026.1]
GH23
  SpnNT_00940 (IaP) [AJD71881.1]
  SpnNT_01242 [AJD72181.1]
GH25
  SpnNT_01282 [AJD72220.1]
  SpnNT_01649 (Lytb_7) [AJD72583.1]
GH29
  SpnNT_02237 [AJD73116.1]
GH31
  SpnNT_00305 (YicI) [AJD71246.1]
GH32
  SpnNT_01781 (ScrB) [AJD72714.1]
GH35
  SpnNT_00087 (BgA) [AJD71028.1]
GH36
  SpnNT_01928 (RafA) [AJD72860.1]
GH38
  SpnNT_02230 (MngB) [AJD73109.1]
GH73
  SpnNT_01304 (Lytb_4) [AJD72242.1]
GH77
  SpnNT_02190 (MalQ) [AJD73069.1]
GH85+CBM32
  SpnNT_00452 (Nana_1) [AJD71393.1]
GH88
  SpnNT_00315 (UgL) [AJD71256.1]
GH92
  SpnNT_02234 [AJD73113.1]
GH95
  SpnNT_01710 [AJD72643.1]
GH125
  SpnNT_02231 (fragment) [AJD73110.1]
  SpnNT_02232 (fragment) [AJD73111.1]
  SpnNT_02233 (fragment) [AJD73112.1]
GT2
  SpnNT_00103 (EpsH) (fragment) [AJD71044.1]
  SpnNT_00120 (PgaC) [AJD71061.1]
  SpnNT_00900 (EpsJ) [AJD71841.1]
  SpnNT_01129 [AJD72068.1]
  SpnNT_01676 (CsbB) [AJD72609.1]
  SpnNT_00104 (fragment) [AJD71045.1]
GT4
  SpnNT_00899 (PglJ) [AJD71840.1]
  SpnNT_01216 (MgtA) [AJD72155.1]
  SpnNT_01217 (MshA) [AJD72156.1]
GT5
  SpnNT_01172 (GlgA) [AJD72111.1]
GT8
  SpnNT_00414 (fragment) [AJD71355.1]
GT28
  SpnNT_00679 (MurG) [AJD71620.1]
GT35
  SpnNT_02189 (MalP) [AJD73068.1]
GT51
  SpnNT_00345 (PonA) [AJD71286.1]
  SpnNT_02065 (Pbpf_1) [AJD72960.1]
  SpnNT_02181 (Pbpf_2) [AJD73060.1]
GT119
  SpnNT_01228 (FtsW) [AJD72167.1]
  SpnNT_00782 (RodA) [AJD71723.1]
GT121
  SpnNT_01923 [AJD72855.1]
PL12
  SpnNT_00320 [AJD71261.1]
CE4
  SpnNT_00791 (XynD) [AJD71732.1]
CE7
  SpnNT_01754 (AxeA) [AJD72687.1]
CE9
  SpnNT_02110 (NagA) [AJD73005.1]
CBM34+GH13
  SpnNT_01235 (BbmA) [AJD72174.1]
CBM40+GH33
  SpnNT_01752 (Nana_4) (fragment) [AJD72685.1]
CBM40+GH33+GH33
  SpnNT_01743 (NanB) [AJD72676.1]
CBM41+CBM41+CBM48+GH13
  SpnNT_00275 (PulA) [AJD71216.1]
CBM41+CBM48+GH13
  SpnNT_01175 (AmyX) [AJD72114.1]
CBM47
  SpnNT_01478 (fragment) [AJD72412.1]
CBM50
  SpnNT_00128 (LytN) [AJD71069.1]
  SpnNT_02117 [AJD73012.1]
CBM70+PL8
  SpnNT_00308 (fragment) [AJD71249.1]
CBM71
  SpnNT_02238 [AJD73117.1]